C5-Branched dibasic acid metabolism - Staphylococcus ursi
KEGG pathway surs00660
Organism: Staphylococcus ursi (Prokaryotes > Bacteria > Bacilli > Staphylococcus)
The steps and any description are KEGG's general ones. This genome's genes are matched to them by orthology.
Only part of this genome's gene assignments is listed here.
Class: Metabolism > Carbohydrate metabolism

[Reactions]
* Itaconate <=> Itaconyl-CoA. ATP + Itaconate + CoA <=> ADP + Orthophosphate + Itaconyl-CoA (R02404, EC 6.2.1.5). Catalysed by succinyl-CoA synthetase alpha subunit: sucD (GZH82_08600); succinyl-CoA synthetase beta subunit: sucC (GZH82_08605).
